Reactions with no subsystem in Kandleria vitulina DSM 20405
Subsystem of AGORA2 Kandleria vitulina DSM 20405, a genome-scale metabolic model of Kandleria vitulina DSM 20405, version 2.01. It holds 1 reaction.

reaction | equation | compartment | EC | gene rule | PMID
biomass060 | 0.0079397 10-Formyltetrahydrofolate + 0.0079397 2-Demethylmenaquinone 8 + 0.0079397 5-Methyltetrahydrofolate + 0.0079397 acyl carrier protein + 0.0018061 Peptidoglycan polymer (n subunits) + 0.0079397 Adenosylcobalamin + 0.0018061 Anteisoheptadecanoyllipoteichoic acid (n=24), linked, unsubstituted + 0.0018061 Anteisoheptadecanoyllipoteichoic acid (n=24), linked, N-acetyl-D-glucosamine + 0.0018061 Anteisoheptadecanoyllipoteichoic acid (n=24), linked, D-alanine substituted + 0.0018061 Anteisoheptadecanoyllipoteichoic acid (n=24), linked, glucose substituted + 0.26756 L-alanine + 0.0079397 S-Adenosyl-L-methionine + 0.1934 L-arginine + 0.14833 L-asparagine + 0.14833 L-aspartate + 41.2914 ATP + 0.0079397 calcium(2+) + 0.0079397 Chloride + 0.0085871 cardiolipin (tetraoctadecanoyl, n-C18:0) + 0.0085871 cardiolipin (14-methyl-hexadecanoyl, anteiso-C17) + 0.0085871 cardiolipin (15-methyl-hexadecanoyl, iso-C17) + 0.0079397 CoA + 0.0079397 Co2+ + 0.026124 CTP + 0.0079397 Cu2+ + 0.056954 L-cysteine + 0.017481 dATP + 0.0093966 dCTP + 0.0093966 dGTP + DNA replication + 0.017481 dTTP + 0.0079397 FAD + 0.0079397 Fe2+ + 0.0079397 Fe3+ + 0.26101 L-glutamine + 0.26101 L-glutamate + 0.40933 Glycine + 0.0018061 glycerol teichoic acid (n=45), linked, unsubstituted + 0.0018061 glycerol teichoic acid (n=45), linked, D-ala substituted + 0.0018061 glycerol teichoic acid (n=45), linked, glucose substituted + 0.0079397 Reduced glutathione + 0.042403 GTP + 41.257 H+ + 0.081948 L-histidine + 0.0018061 Isoheptadecanoyllipoteichoic acid (n=24), linked, unsubstituted + 0.0018061 Isoheptadecanoyllipoteichoic acid (n=24), linked, N-acetyl-D-glucosamine + 0.0018061 Isoheptadecanoyllipoteichoic acid (n=24), linked, D-alanine substituted + 0.0018061 Isoheptadecanoyllipoteichoic acid (n=24), linked, glucose substituted + 0.27043 L-isoleucine + 0.0079397 potassium + 0.34746 L-leucine + 0.3237 L-lysine + 0.1135 L-methionine + 0.0079397 magnesium + 0.0079397 Mn2+ + 0.0079397 Menaquinone 8 + 0.0079397 NAD+ + 0.0079397 NADP+ + 0.0085871 phosphatidylethanolamine (dioctadecanoyl, n-C18:0) + 0.0085871 Phosphatidylethanolamine (14-methyl-hexadecanoyl, anteiso-C17) + 0.0085871 Phosphatidylethanolamine (15-methyl-hexadecanoyl, iso-C17) + 0.0085871 Phosphatidylglycerol (dioctadecanoyl, n-C18:0) + 0.0085871 Phosphatidylglycerol (14-methyl-hexadecanoyl, anteiso-C17) + 0.0085871 Phosphatidylglycerol (15-methyl-hexadecanoyl, iso-C17) + 0.17619 L-phenylalanine + 0.0079397 Protoheme + 0.16103 L-proline + Protein biosynthesis + 0.0079397 Putrescine + 0.0079397 Pyridoxal 5-phosphate + 0.0079397 Ubiquinone-8 + 0.0079397 Riboflavin + RNA transcription + 0.21675 L-serine + 0.0079397 Siroheme + 0.0079397 sulfate + 0.0079397 Spermidine + 0.0018061 Stearoyllipoteichoic acid (n=24), linked, unsubstituted + 0.0018061 Stearoyllipoteichoic acid (n=24), linked, N-acetyl-D-glucosamine + 0.0018061 Stearoyllipoteichoic acid (n=24), linked, D-alanine substituted + 0.0018061 Stearoyllipoteichoic acid (n=24), linked, glucose substituted + 0.0018061 minor teichoic acid (acetylgalactosamine glucose phosphate, n=30) + 0.0079397 5,6,7,8-Tetrahydrofolate + 0.0079397 Thiamine diphosphate + 0.18684 L-threonine + 0.054496 L-tryptophan + 0.11104 L-tyrosine + 0.0018061 Undecaprenyl diphosphate + 0.001806 UDP-D-glucuronate + 0.028225 UTP + 0.30772 L-valine + 0.0079397 Zinc → 0.0072242 Peptidoglycan polymer (n-1 subunits) + 41.257 ADP + 0.0079397 apoprotein + Produced biomass + 0.0079397 Cobinamide + 0.0079397 5,6-Dimethylbenzimidazole + 45.354 H2O + 41.2491 phosphate + 0.1849 Diphosphate | cytoplasm | - | - | -